Neutrophil extracellular trap formation - Petaurus breviceps papuanus (sugar glider)
KEGG pathway pbrv04613
Organism: Petaurus breviceps papuanus (sugar glider) (Eukaryotes > Animals > Mammals > other Metatheria)
Genes are placed on KEGG's reference pathway by orthology. The organism may not use every step.
Class: Organismal Systems > Immune system

Neutrophils play a central role in innate immune defense. One of the mechanisms of neutrophil action is the formation of neutrophil extracellular traps (NETs), the extracellular structures composed of chromatin coated with histones, proteases and granular and cytosolic proteins that help catch and kill microorganisms. NETs are formed by a process known as "NETosis" that can be triggered by microorganisms and endogenous stimuli, such as damage-associated molecular patterns and immune complexes, and involves activation in most cases of nicotinamide adenine dinucleotide phosphate (NADPH)-oxidase, which produces reactive oxygen species (ROS). Recent study has reported that there are two different mechanisms of NETosis, including a lytic NETosis and a vital NETosis. Lytic NETosis begins with nuclear delobulation and the disassembly of the nuclear envelope and continues with loss of cellular polarization, chromatin decondensation and plasma membrane rupture. Vital NETosis can occur independently of cell death and involves the secreted expulsion of nuclear chromatin that is accompanied by the release of granule proteins through degranulation.

Interactions and regulation (reference wiring, genes placed by orthology):
- 138166191 [FCGR3] activates SYK.
- RAF1 activates MAP2K1/MAP2K2 by phosphorylation.
- MAP2K1/MAP2K2 activates MAPK3/MAPK1 by phosphorylation.
- MAPK3/MAPK1 indirectly activates the complex of CYBB + CYBA + NCF1 + NCF2 + RAC1/RAC2 + NCF4.
- The complex of CYBB + CYBA + NCF1 + NCF2 + RAC1/RAC2 + NCF4 activates Hydrogen peroxide/Superoxide.
- Hydrogen peroxide/Superoxide indirectly activates ELANE.
- ELANE changes state to ELANE.
- TLR7/TLR8 indirectly activates the complex of CYBB + CYBA + NCF1 + NCF2 + RAC1/RAC2 + NCF4.
- 12-O-Tetradecanoylphorbol 13-acetate indirectly activates PRKCA/PRKCB/PRKCG.
- PRKCA/PRKCB/PRKCG activates ATG7.
- PRKCA/PRKCB/PRKCG indirectly activates the complex of CYBB + CYBA + NCF1 + NCF2 + RAC1/RAC2 + NCF4.
- SRC activates ITGB2/138158899 [ITGAM], ITGAL/ITGB2, 138158899 [ITGAM] and C5AR1.
- ITGAL/ITGB2 binds SYK.
- SYK activates PLCB4 group (PLCB4, PLCB1, PLCB3, PLCB2, PLCG1, PLCG2, 138164108 [PLCB]) and PIK3CB group (PIK3CB, PIK3CD, PIK3CA, PIK3R2, PIK3R1, 138165020 [PIK3R1_2_3], 138165383 [PIK3R1_2_3]).
- SYK indirectly activates MAPK3/MAPK1.
- PLCB4 group activates Diacylglycerol and D-myo-Inositol 1,4,5-trisphosphate.
- Diacylglycerol activates PRKCA/PRKCB/PRKCG.
- PIK3CB group activates Phosphatidylinositol-3,4,5-trisphosphate.
- Phosphatidylinositol-3,4,5-trisphosphate activates AKT3/AKT2/AKT1 and NFKB1/RELA.
- AKT3/AKT2/AKT1 indirectly activates MTOR.
- MTOR indirectly activates ATG7.
- ITGB2/138158899 [ITGAM] binds SYK.
- C5AR1 binds SYK.
- C5AR1 indirectly activates Calcium cation.
- Calcium cation indirectly activates 138153854 [PADI4].
- 138153854 [PADI4] changes state to 138153854 [PADI4].
- 138158899 [ITGAM] binds SYK.
- 138158899 [ITGAM] indirectly activates Calcium cation.
- VDAC1 group (VDAC1, VDAC2, VDAC3, SLC25A6, SLC25A4, SLC25A31, PPIF, 138164213 [VDAC2], 138142064 [SLC25A4S], 138160791 [SLC25A4S], 138167899 [SLC25A4S]) indirectly activates Hydrogen peroxide/Superoxide.
- 138145747 [MPO] changes state to 138145747 [MPO].
- beta-D-Glucan activates ITGB2/138158899 [ITGAM] and ITGAL/ITGB2.
- Mannan activates ITGB2/138158899 [ITGAM] and ITGAL/ITGB2.
- Formylmethionyl-leucyl-phenylalanine methyl ester activates 138154653 [FPRL].
- 138154653 [FPRL] indirectly activates PLCB4 group and PIK3CB group.
- C3 activates 138158899 [ITGAM].
- C5 activates C5AR1.
- Lipopolysaccharide activates TLR2 and TLR4.
- TLR4 indirectly activates MAPK14 group (MAPK14, MAPK13, MAPK11, MAPK12).
- TLR2 indirectly activates MAPK3/MAPK1.
- The complex of ITGA2B + ITGB3 binds FGA/FGB/FGG.
- FGA/FGB/FGG binds ITGB2/138158899 [ITGAM].
- VWF binds ITGB2/138158899 [ITGAM].
- SELP activates SELPLG.

Genes:
- PIK3CB (138142833): phosphatidylinositol-4,5-bisphosphate 3-kinase catalytic subunit alpha/beta/delta [K00922; EC 2.7.1.153]
- PIK3CD (138154225): phosphatidylinositol-4,5-bisphosphate 3-kinase catalytic subunit alpha/beta/delta [K00922; EC 2.7.1.153]
- PIK3CA (138174464): phosphatidylinositol-4,5-bisphosphate 3-kinase catalytic subunit alpha/beta/delta [K00922; EC 2.7.1.153]
- PLCG1 (138142530): phosphatidylinositol phospholipase C, gamma-1 [K01116; EC 3.1.4.11]
- ELANE (138172247): leukocyte elastase [K01327; EC 3.4.21.37]
- NFKB1 (138165627): nuclear factor NF-kappa-B p105 subunit [K02580]
- PIK3R2 (138143450): phosphoinositide-3-kinase regulatory subunit alpha/beta/delta [K02649]
- 138165020: phosphoinositide-3-kinase regulatory subunit alpha/beta/delta [K02649]
- 138165383: phosphoinositide-3-kinase regulatory subunit alpha/beta/delta [K02649]
- PIK3R1 (138167502): phosphoinositide-3-kinase regulatory subunit alpha/beta/delta [K02649]
- PRKCA (138152611): (RefSeq) protein kinase C alpha type isoform X1 [K02677; EC 2.7.11.13]
- VWF (138175631): von Willebrand factor [K03900]
- FGA (138174675): fibrinogen alpha chain [K03903]
- FGB (138174844): fibrinogen beta chain [K03904]
- FGG (138174846): fibrinogen gamma chain [K03905]
- C3 (138157361): complement component 3 [K03990]
- C5 (138150382): complement component 5 [K03994]
- C5AR1 (138161546): C5a anaphylatoxin chemotactic receptor 1 [K04010]
- 138154653: formyl peptide receptor-like [K04173]
- RAF1 (138158036): (RefSeq) RAF proto-oncogene serine\/threonine-protein kinase [K04366; EC 2.7.11.1]
- MAP2K1 (138169106): (RefSeq) dual specificity mitogen-activated protein kinase kinase 1 isoform X1 [K04368; EC 2.7.12.2]
- MAP2K2 (138160244): (RefSeq) dual specificity mitogen-activated protein kinase kinase 2 isoform X1 [K04369; EC 2.7.12.2]
- MAPK3 (138142603): (RefSeq) mitogen-activated protein kinase 3 isoform X1 [K04371; EC 2.7.11.24]
- MAPK1 (138171419): (RefSeq) mitogen-activated protein kinase 1 [K04371; EC 2.7.11.24]
- RAC1 (138158739): Ras-related C3 botulinum toxin substrate 1 [K04392]
- MAPK14 (138150120): (RefSeq) mitogen-activated protein kinase 14 isoform X1 [K04441; EC 2.7.11.24]
- MAPK13 (138150124): (RefSeq) mitogen-activated protein kinase 13 isoform X1 [K04441; EC 2.7.11.24]
- MAPK11 (138173051): (RefSeq) mitogen-activated protein kinase 11 [K04441; EC 2.7.11.24]
- MAPK12 (138173052): (RefSeq) mitogen-activated protein kinase 12 isoform X1 [K04441; EC 2.7.11.24]
- AKT3 (138143237): (RefSeq) RAC-gamma serine\/threonine-protein kinase [K04456; EC 2.7.11.1]
- AKT2 (138154252): (RefSeq) RAC-beta serine\/threonine-protein kinase [K04456; EC 2.7.11.1]
- AKT1 (138173755): (RefSeq) RAC-alpha serine\/threonine-protein kinase isoform X1 [K04456; EC 2.7.11.1]
- RELA (138144857): transcription factor p65 [K04735]
- CLCN4 (138145268): chloride channel 3/4/5 [K05012]
- CLCN3 (138168051): chloride channel 3/4/5 [K05012]
- 138175237: chloride channel 3/4/5 [K05012]
- TLR7 (138142061): toll-like receptor 7 [K05404]
- 138164246: actin, cytoplasmic 2-like [K05692]
- 138167851: LOW QUALITY PROTEIN: actin, cytoplasmic 1-like [K05692]
- 138168839: actin, cytoplasmic 2-like [K05692]
- SRC (138142500): (RefSeq) proto-oncogene tyrosine-protein kinase Src isoform X1 [K05704; EC 2.7.10.2]
- ITGAL (138158598): integrin alpha L [K05718]
- SYK (138160624): (RefSeq) tyrosine-protein kinase SYK isoform X1 [K05855; EC 2.7.10.2]
- PLCB4 (138144117): phosphatidylinositol phospholipase C, beta [K05858; EC 3.1.4.11]
- PLCB1 (138144134): phosphatidylinositol phospholipase C, beta [K05858; EC 3.1.4.11]
- PLCB3 (138144804): phosphatidylinositol phospholipase C, beta [K05858; EC 3.1.4.11]
- 138164108: phosphatidylinositol phospholipase C, beta [K05858; EC 3.1.4.11]
- PLCB2 (138175384): phosphatidylinositol phospholipase C, beta [K05858; EC 3.1.4.11]
- PLCG2 (138149213): phosphatidylinositol phospholipase C, gamma-2 [K05859; EC 3.1.4.11]
- VDAC1 (138164218): voltage-dependent anion channel protein 1 [K05862]
- 138142064: solute carrier family 25 (mitochondrial adenine nucleotide translocator), member 4/5/6/31 [K05863]
- SLC25A6 (138149697): solute carrier family 25 (mitochondrial adenine nucleotide translocator), member 4/5/6/31 [K05863]
- 138160791: solute carrier family 25 (mitochondrial adenine nucleotide translocator), member 4/5/6/31 [K05863]
- SLC25A4 (138167279): solute carrier family 25 (mitochondrial adenine nucleotide translocator), member 4/5/6/31 [K05863]
- 138167899: solute carrier family 25 (mitochondrial adenine nucleotide translocator), member 4/5/6/31 [K05863]
- SLC25A31 (138168978): solute carrier family 25 (mitochondrial adenine nucleotide translocator), member 4/5/6/31 [K05863]
- HDAC1 (138146309): histone deacetylase 1/2 [K06067; EC 3.5.1.98]
- HDAC2 (138152921): histone deacetylase 1/2 [K06067; EC 3.5.1.98]
- GP1BA (138142192): platelet glycoprotein Ib alpha chain [K06261]
- 138158899: integrin alpha M [K06461]
- 138166191: low affinity immunoglobulin gamma Fc receptor III [K06463]
- ITGB2 (138170803): integrin beta 2 [K06464]
- ITGA2B (138152399): integrin alpha 2B [K06476]
- ITGB3 (138152439): integrin beta 3 [K06493]
- SELP (138166254): selectin, platelet [K06496]
- SELPLG (138156558): selectin P ligand [K06544]
- 138156917: immunoglobulin heavy chain [K06856]
- MTOR (138154328): (RefSeq) serine\/threonine-protein kinase mTOR [K07203; EC 2.7.11.1]
- RAC2 (138156648): Ras-related C3 botulinum toxin substrate 2 [K07860]
- CYBA (138159515): cytochrome b-245, alpha polypeptide [K08009]
- NCF2 (138150987): neutrophil cytosolic factor 2 [K08010]
- NCF1 (138162392): neutrophil cytosolic factor 1 [K08011]
- NCF4 (138156741): neutrophil cytosolic factor 4 [K08012]
- ATG7 (138158048): ubiquitin-like modifier-activating enzyme ATG7 [K08337]
- PPIF (138146437): peptidyl-prolyl isomerase F (cyclophilin D) [K09565; EC 5.2.1.8]
- AQP9 (138169043): aquaporin-9 [K09877]
- TLR2 (138175169): toll-like receptor 2 [K10159]
- TLR4 (138150398): toll-like receptor 4 [K10160]
- TLR8 (138142060): toll-like receptor 8 [K10170]
- 138145747: myeloperoxidase [K10789; EC 1.11.2.2]
- 138147363: histone H2A type 1-like [K11251]
- H2AZ1 (138165758): histone H2A.Z isoform X1 [K11251]
- 138149897: histone H2B type 2-E-like [K11252]
- 138159015: histone H2B subacrosomal variant-like [K11252]
- 138162732: histone H2B type 2-E [K11252]
- 138149903: histone H3 [K11253]
- 138158258: histone H3.3A-like [K11253]
- 138162727: histone H3-like [K11253]
- 138176561: histone H3.3A-like [K11253]
- 138162140: histone H4 [K11254]
- HDAC3 (138176589): histone deacetylase 3 [K11404; EC 3.5.1.98]
- HDAC8 (138146623): histone deacetylase 8 [K11405; EC 3.5.1.98]
- HDAC5 (138143193): histone deacetylase 4/5 [K11406; EC 3.5.1.98]
- HDAC4 (138173211): histone deacetylase 4/5 [K11406; EC 3.5.1.98]
- HDAC6 (138177158): histone deacetylase 6 [K11407; EC 3.5.1.98]
- HDAC7 (138164707): histone deacetylase 7 [K11408; EC 3.5.1.98]
- HDAC9 (138165990): histone deacetylase 9 [K11409; EC 3.5.1.98]
- HDAC11 (138157965): histone deacetylase 11 [K11418; EC 3.5.1.98]
- 138141777: cathelicidin antimicrobial peptide-like [K13916]
- 138163139: cathelicidin antimicrobial peptide-like isoform X1 [K13916]
- VDAC2 (138146422): voltage-dependent anion channel protein 2 [K15040]
- 138164213: voltage-dependent anion channel protein 2 [K15040]
- VDAC3 (138152080): voltage-dependent anion channel protein 3 [K15041]
- HDAC10 (138173053): histone deacetylase 10 [K18671; EC 3.5.1.98]
- PRKCB (138175800): (RefSeq) protein kinase C beta type isoform X1 [K19662; EC 2.7.11.13]
- PRKCG (138173391): (RefSeq) protein kinase C gamma type [K19663; EC 2.7.11.13]
- AGER (138150017): receptor for advanced glycosylation end products [K19722]
- CYBB (138142396): NADPH oxidase 2 [K21421; EC 1.-.-.-]
- 138153854: protein-arginine deiminase 4 [K24669; EC 3.5.3.15]
